One subsystem of EMBL GEMs Streptomyces yerevanensis NRRL B 16943, a genome-scale metabolic model of Streptomyces yerevanensis NRRL B 16943: 6 reactions and 8 genes.
The model file names no subsystems; reactions are grouped by the subsystem or pathway that their identifiers have in BiGG, VMH, KEGG or MetaCyc, so a group may be only a fragment of its pathway.

reaction | equation | compartment | EC | gene rule | PMID
Fatty acid  CoA ligase  hexadecanoate | ATP + CoA + Hexadecanoate (n-C16:0) → AMP + Palmitoyl-CoA (n-C16:0CoA) + Diphosphate | cytosol | 6.2.1.3 | WP_033319022.1 or WP_033320823.1 or WP_033324654.1 or WP_033326020.1 or WP_033328116.1 or WP_033328123.1 or WP_051745536.1 or WP_078491920.1 | -
Fatty acid  CoA ligase  hexadecenoate | ATP + CoA + Hexadecenoate (n-C16:1) → AMP + Hexadecenoyl-CoA (n-C16:1CoA) + Diphosphate | cytosol | - | WP_033319022.1 or WP_033324654.1 or WP_033326020.1 or WP_033328123.1 or WP_051745536.1 | -
Fatty acid  CoA ligase  octadecanoate | ATP + CoA + Octadecanoate (n-C18:0) → AMP + Diphosphate + Stearoyl-CoA (n-C18:0CoA) | cytosol | 6.2.1.3 | WP_033319022.1 or WP_078491920.1 | -
Fatty acid  CoA ligase  octadecenoate | ATP + CoA + Octadecenoate (n-C18:1) → AMP + Octadecenoyl-CoA (n-C18:1CoA) + Diphosphate | cytosol | - | WP_033319022.1 or WP_033324654.1 or WP_033326020.1 or WP_033328123.1 or WP_051745536.1 | -
Fatty-acid--CoA ligase | ATP + CoA + Arachidic acid → AMP + Diphosphate + Arachidyl coenzyme A | cytosol | - | WP_033319022.1 | -
Fatty-acid--CoA ligase (octanoate) | ATP + CoA + Octanoate (n-C8:0) → AMP + Octanoyl-CoA (n-C8:0CoA) + Diphosphate | cytosol | 6.2.1.3 | WP_033319022.1 | -

Genes: WP_033319022.1, WP_033320823.1, WP_033324654.1, WP_033326020.1, WP_033328116.1, WP_033328123.1, WP_051745536.1, WP_078491920.1

Subsystem: Fatty acid activation